Organism: Streptomyces cacaoi. Proteins placed by automatic annotation (unreviewed entries).

Sub-pathway: phosphatidylethanolamine from CDP-diacylglycerol
Step 2 of 2: phosphatidylserine decarboxylase (EC 4.1.1.65). Genes: psd (SCA03_51610, A0A4Y3R9W9)
  a 1,2-diacyl-sn-glycero-3-phospho-L-serine + H(+) = a 1,2-diacyl-sn-glycero-3-phosphoethanolamine + CO2 [RHEA:20828]

Pathway: phosphatidylethanolamine biosynthesis (phospholipid metabolism) in Streptomyces cacaoi.
